One subsystem of AGORA2 Paeniclostridium sordellii R28058, a genome-scale metabolic model of Paeniclostridium sordellii R28058, version 2.01: 4 reactions and 5 genes.
Reactions are grouped by the subsystem they have in other AGORA2 strains.

- L-arginine + H2O -> Ornithine + Urea in the cytoplasm. Arginase (EC 3.5.3.1), encoded by Paeniclostridium_sordellii_R28058__.RAST.CDS.132 or Paeniclostridium_sordellii_R28058__.RAST.CDS.131.
- Carbamoyl phosphate + Ornithine <-> L-citrulline + H+ + phosphate in the cytoplasm. ornithine carbamoyltransferase (EC 2.1.3.3), encoded by Paeniclostridium_sordellii_R28058__.RAST.CDS.425 or Paeniclostridium_sordellii_R28058__.RAST.CDS.1335.
- L-Glutamate 5-semialdehyde -> 1-Pyrroline-5-carboxylate + H2O + H+ in the cytoplasm. L-Glutamate 5-Semialdehyde Dehydratase (Spontaneous), no gene assigned.
- S-Adenosylmethioninamine + Putrescine -> 5-Methylthioadenosine + H+ + Spermidine in the cytoplasm. Spermidine Synthase (EC 2.5.1.16), encoded by Paeniclostridium_sordellii_R28058__.RAST.CDS.434.

Genes: Paeniclostridium_sordellii_R28058__.RAST.CDS.132, Paeniclostridium_sordellii_R28058__.RAST.CDS.131, Paeniclostridium_sordellii_R28058__.RAST.CDS.425, Paeniclostridium_sordellii_R28058__.RAST.CDS.1335, Paeniclostridium_sordellii_R28058__.RAST.CDS.434

Subsystem: Urea cycle